Mureine biosynthesis in Cellulomonas fimi ATCC 484

Genome GCF_000212695.1 (Actinomycetota); 11 of 11 orthologous groups present.

- MurA, UDP-N-acetylglucosamine enolpyruvyl transferase (COG0766; EC 2.5.1.7): CELF_RS12385 (WP_013771607.1, 438 aa)
- MurB, UDP-N-acetylmuramate dehydrogenase (COG0812; 1.3.1.98): CELF_RS04920 (WP_013770142.1, 374 aa)
- MurC, UDP-N-acetylmuramate-alanine ligase (COG0773; EC 6.3.2.8): CELF_RS20640 (WP_013770775.1, 474 aa)
- MurD, UDP-N-acetylmuramoylalanine-D-glutamate ligase (COG0771; EC 6.3.2.9): CELF_RS08120 (WP_013770772.1, 476 aa)
- MurE, UDP-N-acetylmuramyl tripeptide synthase (COG0769; EC 6.3.2.13): CELF_RS08105 (WP_013770769.1, 526 aa)
- MurF, UDP-N-acetylmuramyl pentapeptide synthase (COG0770; EC 6.3.2.10): CELF_RS08110 (WP_013770770.1, 485 aa)
- Rfe, UDP-N-acetylmuramyl pentapeptide phosphotransferase/UDP-N-acetylglucosamine-1-phosphate transferase (COG0472; EC 2.7.8.13): CELF_RS08115 (WP_013770771.1, 360 aa), CELF_RS14165 (WP_013771957.1, 369 aa)
- MurG, UDP-N-acetylglucosamine:LPS N-acetylglucosamine transferase (COG0707; EC 2.4.1.227): CELF_RS20635 (WP_013770774.1, 379 aa)
- MurI, Glutamate racemase (COG0796; EC 5.1.1.3): CELF_RS06820 (WP_013770521.1, 271 aa)
- DdlA, D-alanine-D-alanine ligase (COG1181; EC 6.3.2.4): CELF_RS02515 (WP_013769674.1, 323 aa), CELF_RS12365 (WP_013771603.1, 390 aa), CELF_RS19200 (WP_041554861.1, 313 aa)
- Alr, Alanine racemase (COG0787; EC 5.1.1.1): CELF_RS02520 (WP_013769675.1, 382 aa), CELF_RS05305 (WP_041553832.1, 401 aa)
